Nucleotide excision repair - Macrococcoides canis
KEGG pathway mcak03420
Organism: Macrococcoides canis (Prokaryotes > Bacteria > Bacilli > Macrococcoides)
Genes are placed on KEGG's reference pathway by orthology. The organism may not use every step.
Class: Genetic Information Processing > Replication and repair

Nucleotide excision repair (NER) is a mechanism to recognize and repair bulky DNA damage caused by compounds, environmental carcinogens, and exposure to UV-light. In humans hereditary defects in the NER pathway are linked to at least three diseases: xeroderma pigmentosum (XP), Cockayne syndrome (CS), and trichothiodystrophy (TTD). The repair of damaged DNA involves at least 30 polypeptides within two different sub-pathways of NER known as transcription-coupled repair (TCR-NER) and global genome repair (GGR-NER). TCR refers to the expedited repair of lesions located in the actively transcribed strand of genes by RNA polymerase II (RNAP II). In GGR-NER the first step of damage recognition involves XPC-hHR23B complex together with XPE complex (in prokaryotes, uvrAB complex). The following steps of GGR-NER and TCR-NER are similar.

Genes
  mfd_2 (MCCS_24750): Transcription-repair-coupling factor [K03723; EC 5.6.2.4]
  uvrA_2 (MCCS_07170): UvrABC system protein A [K03701]
  uvrB (MCCS_07160): UvrABC system protein B [K03702]
  uvrC (MCCS_17200): UvrABC system protein C [K03703]
  pcrA (MCCS_20980): ATP-dependent DNA helicase PcrA [K03657; EC 5.6.2.4]
  polA (MCCS_17710): DNA polymerase I [K02335; EC 2.7.7.7]
  ligA (MCCS_20970): DNA ligase [K01972; EC 6.5.1.2]
